Isoprenoid biosynthesis in Pararhodospirillum photometricum DSM 122

Genome GCF_000284415.1 (Alphaproteobacteria); 10 of 18 orthologous groups present.

- GpsA, Glycerol-3-phosphate dehydrogenase (COG0240; EC 1.1.1.94): RSPPHO_RS13420 (WP_041797458.1, 335 aa)
  (1) sn-glycerol 3-phosphate + NAD(+) = dihydroxyacetone phosphate + NADH + H(+). (2) sn-glycerol 3-phosphate + NADP(+) = dihydroxyacetone phosphate + NADPH + H(+)
- GldA, Glycerol dehydrogenase (COG0371; EC 1.1.1.6): RSPPHO_RS15515 (WP_041795873.1, 364 aa)
  glycerol + NAD(+) = dihydroxyacetone + NADH + H(+)
- Idi, Isopentenyldiphosphate isomerase (COG1443; EC 5.3.3.2): RSPPHO_RS02260 (WP_041793799.1, 287 aa)
  isopentenyl diphosphate = dimethylallyl diphosphate
- Dxr, 1-deoxy-D-xylulose 5-phosphate reductoisomerase (COG0743; EC 1.1.1.267): RSPPHO_RS00970 (WP_014413417.1, 401 aa)
  2-C-methyl-D-erythritol 4-phosphate + NADP(+) = 1-deoxy-D-xylulose 5-phosphate + NADPH + H(+)
- IspA, Geranylgeranyl pyrophosphate synthase (COG0142; EC 2.5.1.10): RSPPHO_RS07730 (WP_162138111.1, 292 aa), RSPPHO_RS10170 (WP_051013818.1, 328 aa), RSPPHO_RS12415 (WP_041795399.1, 289 aa)
  isopentenyl diphosphate + (2E)-geranyl diphosphate = (2E,6E)-farnesyl diphosphate + diphosphate
- IspD, 2-C-methyl-D-erythritol 4-phosphate cytidylyltransferase (COG1211; EC 2.7.7.60): RSPPHO_RS10475 (WP_014415216.1, 384 aa)
  2-C-methyl-D-erythritol 4-phosphate + CTP + H(+) = 4-CDP-2-C-methyl-D-erythritol + diphosphate
- IspE, 4-diphosphocytidyl-2-C-methyl-D-erythritol 2-phosphate synthase (COG1947; EC 2.7.1.148): RSPPHO_RS19800 (WP_041794726.1, 301 aa)
  4-CDP-2-C-methyl-D-erythritol + ATP = 4-CDP-2-C-methyl-D-erythritol 2-phosphate + ADP + H(+)
- IspF, 2-C-methyl-D-erythritol 2,4-cyclodiphosphate synthase (COG0245; EC 4.6.1.12): RSPPHO_RS10475 (WP_014415216.1, 384 aa)
  4-CDP-2-C-methyl-D-erythritol 2-phosphate = 2-C-methyl-D-erythritol 2,4-cyclic diphosphate + CMP
- IspG, 4-hydroxy-3-methylbut-2-enyl diphosphate synthase IspG/GcpE (COG0821; EC 1.17.7.1;EC 1.17.7.3): RSPPHO_RS01715 (WP_041793713.1, 377 aa)
  (2E)-4-hydroxy-3-methylbut-2-enyl diphosphate + 2 oxidized [2Fe-2S]-[ferredoxin] + H2O = 2-C-methyl-D-erythritol 2,4-cyclic diphosphate + 2 reduced [2Fe-2S]-[ferredoxin] + H(+); (2E)-4-hydroxy-3-methylbut-2-enyl diphosphate + oxidized [flavodoxin] + H2O + 2 H(+) = 2-C-methyl-D-erythritol 2,4-cyclic diphosphate + reduced [flavodoxin]
- IspH, 4-Hydroxy-3-methylbut-2-enyl diphosphate reductase IspH (COG0761; EC 1.17.7.4): RSPPHO_RS10435 (WP_157879185.1, 331 aa)
  (1) isopentenyl diphosphate + 2 oxidized [2Fe-2S]-[ferredoxin] + H2O = (2E)-4-hydroxy-3-methylbut-2-enyl diphosphate + 2 reduced [2Fe-2S]-[ferredoxin] + 2 H(+). (2) dimethylallyl diphosphate + 2 oxidized [2Fe-2S]-[ferredoxin] + H2O = (2E)-4-hydroxy-3-methylbut-2-enyl diphosphate + 2 reduced [2Fe-2S]-[ferredoxin] + 2 H(+)
Not found in this genome: GlpA (COG0578), DAK1 (COG2376), PksG (COG3425), HMG1 (COG1257), ERG12 (COG1577), ERG8 (COG3890), MVD1 (COG3407), LldD (COG1304)
